Pathway: RNA polymerase - Nematostella vectensis (starlet sea anemone)
KEGG pathway nve03020
Organism: Nematostella vectensis (starlet sea anemone) (Eukaryotes > Animals > other Eumetazoa > Cnidarians)
The steps and any description are KEGG's general ones. This genome's genes are matched to them by orthology.
Class: Genetic Information Processing > Transcription

Genes:
5508352: DNA-directed RNA polymerase II subunit RPB2 [K03010; EC 2.7.7.6]
5511617: LOW QUALITY PROTEIN: DNA-directed RNA polymerase II subunit RPB1 [K03006; EC 2.7.7.6]
5508035: DNA-directed RNA polymerase II subunit RPB3 [K03011]
5508737: DNA-directed RNA polymerase II subunit RPB11-a [K03008]
5512572: DNA-directed RNA polymerase II subunit RPB4 [K03012]
5510770: DNA-directed RNA polymerase II subunit RPB7 [K03015]
5502514: DNA-directed RNA polymerase II subunit RPB9 [K03017]
5517823: DNA-directed RNA polymerase II subunit GRINL1A isoform X1 [K21987]
5518677: DNA-directed RNA polymerase III subunit RPC2 [K03021; EC 2.7.7.6]
5507716: DNA-directed RNA polymerase III subunit RPC1 isoform X1 [K03018; EC 2.7.7.6]
5510607: DNA-directed RNA polymerases I and III subunit RPAC2 [K03020]
5507011: DNA-directed RNA polymerases I and III subunit RPAC1 [K03027]
116608330: DNA-directed RNA polymerase III subunit RPC3-like [K03023]
116615673: DNA-directed RNA polymerase III subunit RPC3-like [K03023]
5502967: DNA-directed RNA polymerase III subunit RPC4 [K03026]
116603954: LOW QUALITY PROTEIN: DNA-directed RNA polymerase III subunit RPC5-like [K14721]
116605021: DNA-directed RNA polymerase III subunit RPC5-like [K14721]
5508025: DNA-directed RNA polymerase III subunit RPC6 [K03025]
5507823: DNA-directed RNA polymerase III subunit RPC7-like [K03024]
5509858: DNA-directed RNA polymerase III subunit RPC8 [K03022]
5519750: DNA-directed RNA polymerase III subunit RPC9 [K25304]
5502710: DNA-directed RNA polymerase III subunit RPC10 isoform X1 [K03019]
5504564: DNA-directed RNA polymerase I subunit RPA2 isoform X1 [K03002; EC 2.7.7.6]
5511111: DNA-directed RNA polymerase I subunit RPA1 [K02999; EC 2.7.7.6]
5508729: DNA-directed RNA polymerase I subunit RPA12 [K03000]
5515181: DNA-directed RNA polymerase I subunit RPA43 [K03004]
5504549: DNA-directed RNA polymerase I subunit RPA49 [K03005]
5517395: DNA-directed RNA polymerases I, II, and III subunit RPABC1 [K03013]
5502181: DNA-directed RNA polymerases I, II, and III subunit RPABC2 isoform X1 [K03014]
5511656: DNA-directed RNA polymerases I, II, and III subunit RPABC3 [K03016]
